Organism: Paraburkholderia sprentiae WSM5005. Proteins placed by automatic annotation (unreviewed entries).

Member: glucosamine-1-phosphate N-acetyltransferase (EC 2.3.1.157); UDP-N-acetylglucosamine diphosphorylase (EC 2.7.7.23). Genes: glmU (BJG93_13690, A0A1I9YJ55)
  alpha-D-glucosamine 1-phosphate + acetyl-CoA = N-acetyl-alpha-D-glucosamine 1-phosphate + CoA + H(+) [RHEA:13725]
  N-acetyl-alpha-D-glucosamine 1-phosphate + UTP + H(+) = UDP-N-acetyl-alpha-D-glucosamine + diphosphate [RHEA:13509]
Member: UDP-3-O-(3-hydroxymyristoyl)glucosamine N-acyltransferase (EC 2.3.1.191). Genes: lpxD (BJG93_03630, A0A1I9YE50)
  a UDP-3-O-[(3R)-3-hydroxyacyl]-alpha-D-glucosamine + a (3R)-hydroxyacyl-[ACP] = a UDP-2-N,3-O-bis[(3R)-3-hydroxyacyl]-alpha-D-glucosamine + holo-[ACP] + H(+) [RHEA:53836]
Member: lipid-A-disaccharide synthase (EC 2.4.1.182). Genes: lpxB (BJG93_03645, A0A1I9YE53)
  a lipid X + a UDP-2-N,3-O-bis[(3R)-3-hydroxyacyl]-alpha-D-glucosamine = a lipid A disaccharide + UDP + H(+) [RHEA:67828]

Pathway: LPS lipid A biosynthesis (bacterial outer membrane biogenesis) in Paraburkholderia sprentiae WSM5005.
